Organism: Citrus clementina
Source: MapMan bin assignment (PLAZA 5.0)

Genes assigned to this bin (1):
- LOC18053000 (50S ribosomal protein L27, chloroplastic)

MapMan bin: Protein biosynthesis > organelle machinery > plastidial ribosome > large ribosomal subunit proteome > component psRPL27
Identifier: 17.7.2.1.23
Parent bin: Protein biosynthesis > organelle machinery > plastidial ribosome > large ribosomal subunit proteome
